# Chromatin organisation > nucleosome remodeling > SWI/SNF chromatin remodeling complexes

Organism: Spirodela polyrhiza
Source: MapMan bin assignment (MapMan store resource 545)

Chromatin organisation > nucleosome remodeling > SWI/SNF chromatin remodeling complexes > core modules (10):
- spipo16g0041000
- spipo2g0049100
- spipo2g0103300
- spipo4g0047100
- spipo4g0051800
- spipo5g0014800
- spipo6g0025600
- spipo8g0025300
- spipo9g0043900
- spipo9g0059600

Chromatin organisation > nucleosome remodeling > SWI/SNF chromatin remodeling complexes > BAF-type modules (6):
- spipo4g0057300
- spipo5g0018300
- spipo1g0055900
- spipo24g0020100
- spipo4g0057400
- spipo14g0048600

Chromatin organisation > nucleosome remodeling > SWI/SNF chromatin remodeling complexes > plant-specific components (7):
spipo14g0002600, spipo16g0048800, spipo1g0083000, spipo24g0010600, spipo27g0017200, spipo2g0087100, spipo9g0002900

Identifier: 12.4.1
Parent bin: Chromatin organisation > nucleosome remodeling
Child terms with annotated genes: Chromatin organisation > nucleosome remodeling > SWI/SNF chromatin remodeling complexes > core modules (10); Chromatin organisation > nucleosome remodeling > SWI/SNF chromatin remodeling complexes > BAF-type modules (6); Chromatin organisation > nucleosome remodeling > SWI/SNF chromatin remodeling complexes > plant-specific components (7)
